One subsystem of AGORA2 Eggerthella lenta CC82BHI2, a genome-scale metabolic model of Eggerthella lenta CC82BHI2, version 2.01: 9 reactions and 36 genes.

- 2 ATP + L-glutamine + Water + Bicarbonate -> 2 ADP + Carbamoyl phosphate + L-glutamate + 2 proton + hydrogenphosphate in the cytosol. Carbamoyl-Phosphate Synthase (Glutamine-Hydrolysing) (EC 6.3.5.5), encoded by (Eggerthella_lenta_CC82BHI2.CDS.1027 or Eggerthella_lenta_CC82BHI2.CDS.1027_CDS) and (Eggerthella_lenta_CC82BHI2.CDS.1026_CDS or Eggerthella_lenta_CC82BHI2.CDS.1026).
- L-aspartate + Carbamoyl phosphate -> N-Carbamoyl-L-aspartate + proton + hydrogenphosphate in the cytosol. aspartate carbamoyltransferase (EC 2.1.3.2), encoded by (Eggerthella_lenta_CC82BHI2.CDS.1032_CDS or Eggerthella_lenta_CC82BHI2.CDS.1032) or (Eggerthella_lenta_CC82BHI2.CDS.936_CDS or Eggerthella_lenta_CC82BHI2.CDS.946 or Eggerthella_lenta_CC82BHI2.CDS.946_CDS or Eggerthella_lenta_CC82BHI2.CDS.936).
- (S)-dihydroorotate + Water <-> N-Carbamoyl-L-aspartate + proton in the cytosol. Dihydroorotase (EC 3.5.2.3), encoded by Eggerthella_lenta_CC82BHI2.CDS.1031 or Eggerthella_lenta_CC82BHI2.CDS.1031_CDS.
- ATP + L-glutamine + Water + UTP -> ADP + CTP + L-glutamate + 2 proton + hydrogenphosphate in the cytosol. CTP Synthase (Glutamine) (EC 6.3.4.2), encoded by (Eggerthella_lenta_CC82BHI2.CDS.724 or Eggerthella_lenta_CC82BHI2.CDS.724_CDS) or (Eggerthella_lenta_CC82BHI2.CDS.586 or Eggerthella_lenta_CC82BHI2.CDS.586_CDS).
- (S)-dihydroorotate + Ubiquinone-8 -> Orotate + Ubiquinol-8 in the cytosol. dihydoorotic acid dehydrogenase (quinone8) (EC 1.3.5.2), encoded by (Eggerthella_lenta_CC82BHI2.CDS.1018_CDS or Eggerthella_lenta_CC82BHI2.CDS.1018) and (Eggerthella_lenta_CC82BHI2.CDS.1019 or Eggerthella_lenta_CC82BHI2.CDS.1019_CDS).
- Orotate + 5-Phospho-alpha-D-ribose 1-diphosphate -> Orotidine 5-phosphate + Diphosphate in the cytosol. Orotidine-5-phosphate pyrophosphate phosphoribosyltransferase (EC 2.4.2.10), encoded by (Eggerthella_lenta_CC82BHI2.CDS.2512 or Eggerthella_lenta_CC82BHI2.CDS.2512_CDS) or (Eggerthella_lenta_CC82BHI2.CDS.658 or Eggerthella_lenta_CC82BHI2.CDS.890_CDS or Eggerthella_lenta_CC82BHI2.CDS.890 or Eggerthella_lenta_CC82BHI2.CDS.658_CDS).
- proton + Orotidine 5-phosphate -> Carbon dioxide + UMP in the cytosol. Orotidine-5-Phosphate Decarboxylase (EC 4.1.1.23), encoded by Eggerthella_lenta_CC82BHI2.CDS.1017 or Eggerthella_lenta_CC82BHI2.CDS.1017_CDS.
- (S)-dihydroorotate + Menaquinone 8 -> Menaquinol 8 + Orotate in the cytosol. dihydroorotic acid (menaquinone-8) (EC 1.3.5.2), encoded by (Eggerthella_lenta_CC82BHI2.CDS.1019_CDS or Eggerthella_lenta_CC82BHI2.CDS.1019) and (Eggerthella_lenta_CC82BHI2.CDS.1018 or Eggerthella_lenta_CC82BHI2.CDS.1018_CDS).
- alpha-D-Ribose 5-phosphate + uracil <-> Water + Pseudouridine 5-phosphate in the cytosol. yUMP synthetase (EC 4.2.1.70), encoded by ((Eggerthella_lenta_CC82BHI2.CDS.3254 or Eggerthella_lenta_CC82BHI2.CDS.3254_CDS) and (Eggerthella_lenta_CC82BHI2.CDS.1147_CDS or Eggerthella_lenta_CC82BHI2.CDS.1147)) or unknown genes and (Eggerthella_lenta_CC82BHI2.CDS.256 or Eggerthella_lenta_CC82BHI2.CDS.256_CDS) and unknown gene and (Eggerthella_lenta_CC82BHI2.CDS.53 or Eggerthella_lenta_CC82BHI2.CDS.53_CDS)).

Subsystem: Pyrimidine synthesis